Organism: Nitrincola iocasae KXZD1103, genome GCF_008727795.1 (Gammaproteobacteria); 6 of 6 orthologous groups of one pathway present.

- GdhA, Glutamate dehydrogenase (COG0334; EC 1.4.1.2;EC 1.4.1.4): F5I99_RS10765 (WP_151055893.1, 450 aa)
  L-glutamate + NAD(+) + H2O = 2-oxoglutarate + NH4(+) + NADH + H(+); L-glutamate + NADP(+) + H2O = 2-oxoglutarate + NH4(+) + NADPH + H(+)
- GlnA, Glutamine synthetase (COG0174; EC 6.3.1.2): F5I99_RS00540 (WP_151053172.1, 454 aa), F5I99_RS00550 (WP_151053174.1, 448 aa), F5I99_RS02390 (WP_151053477.1, 468 aa), F5I99_RS08180 (WP_151054881.1, 454 aa), F5I99_RS14250 (WP_151057113.1, 444 aa)
  L-glutamate + NH4(+) + ATP = L-glutamine + ADP + phosphate + H(+)
- GltB1, Glutamate synthase domain 1 (COG0067; EC 1.4.1.13): F5I99_RS01385 (WP_151053301.1, 1484 aa), F5I99_RS14245 (WP_151057111.1, 301 aa)
  2 L-glutamate + NADP(+) = L-glutamine + 2-oxoglutarate + NADPH + H(+)
- GltB2, Glutamate synthase domain 2 (COG0069; EC 1.4.1.13): F5I99_RS01385 (WP_151053301.1, 1484 aa), F5I99_RS14235 (WP_191905860.1, 441 aa)
  2 L-glutamate + NADP(+) = L-glutamine + 2-oxoglutarate + NADPH + H(+)
- GltB3, Glutamate synthase domain 3 (COG0070; EC 1.4.1.13): F5I99_RS01385 (WP_151053301.1, 1484 aa), F5I99_RS14240 (WP_151057109.1, 227 aa)
  2 L-glutamate + NADP(+) = L-glutamine + 2-oxoglutarate + NADPH + H(+)
- GltD, NADPH-dependent glutamate synthase small chain (COG0493; EC 1.4.1.13): F5I99_RS01390 (WP_151053302.1, 477 aa), F5I99_RS07075 (WP_191905972.1, 363 aa), F5I99_RS11710 (WP_151056223.1, 449 aa)
  2 L-glutamate + NADP(+) = L-glutamine + 2-oxoglutarate + NADPH + H(+)

Pathway or system: Glutamine biosynthesis.
